Terpenoid backbone biosynthesis - Flavobacterium keumense
KEGG pathway fke00900
Organism: Flavobacterium keumense (Prokaryotes > Bacteria > Bacteroidota > Flavobacterium)
The steps and any description are KEGG's general ones. This genome's genes are matched to them by orthology.
Only part of this genome's gene assignments is listed here.
Class: Metabolism > Metabolism of terpenoids and polyketides

## C10-C20 isoprenoid biosynthesis, bacteria (module M00364, complete in this genome)
(1) Dimethylallyl diphosphate + Isopentenyl diphosphate => Geranyl diphosphate. Dimethylallyl diphosphate + Isopentenyl diphosphate <=> Diphosphate + Geranyl diphosphate (R01658, EC 2.5.1.1). Catalysed by geranylgeranyl diphosphate synthase, type II: MG292_04175.
(2) Geranyl diphosphate + Isopentenyl diphosphate => trans,trans-Farnesyl diphosphate. Geranyl diphosphate + Isopentenyl diphosphate <=> Diphosphate + trans,trans-Farnesyl diphosphate (R02003, EC 2.5.1.10). Catalysed by geranylgeranyl diphosphate synthase, type II: MG292_04175.
(3) trans,trans-Farnesyl diphosphate + Isopentenyl diphosphate => Geranylgeranyl diphosphate. trans,trans-Farnesyl diphosphate + Isopentenyl diphosphate <=> Diphosphate + Geranylgeranyl diphosphate (R02061, EC 2.5.1.29). Catalysed by geranylgeranyl diphosphate synthase, type II: MG292_04175.

## C5 isoprenoid biosynthesis, mevalonate pathway (module M00095, partly present)
(1) Acetyl-CoA <=> Acetoacetyl-CoA. 2 Acetyl-CoA <=> CoA + Acetoacetyl-CoA (R00238, EC 2.3.1.9). Catalysed by acetyl-CoA C-acetyltransferase: MG292_08110.
(2) Acetoacetyl-CoA + Acetyl-CoA => (S)-3-Hydroxy-3-methylglutaryl-CoA. (S)-3-Hydroxy-3-methylglutaryl-CoA + CoA <=> Acetyl-CoA + H2O + Acetoacetyl-CoA (R01978, EC 2.3.3.10). Catalysed by hydroxymethylglutaryl-CoA synthase: MG292_03810.
(3) (S)-3-Hydroxy-3-methylglutaryl-CoA => (R)-Mevalonate. Reaction R02082.
(4) (R)-Mevalonate => (R)-5-Phosphomevalonate. ATP + (R)-Mevalonate <=> ADP + (R)-5-Phosphomevalonate (R02245, EC 2.7.1.36). Catalysed by mevalonate kinase: MG292_04495.
(5) (R)-5-Phosphomevalonate => (R)-5-Diphosphomevalonate. Reaction R03245.
(6) (R)-5-Diphosphomevalonate => Isopentenyl diphosphate. ATP + (R)-5-Diphosphomevalonate <=> ADP + Orthophosphate + Isopentenyl diphosphate + CO2 (R01121, EC 4.1.1.33). Catalysed by diphosphomevalonate decarboxylase: MG292_04510.
(7) Isopentenyl diphosphate <=> Dimethylallyl diphosphate (R01123, EC 5.3.3.2). Catalysed by isopentenyl-diphosphate Delta-isomerase: idi (MG292_05795).

## Further reactions
  (S)-3-Hydroxy-3-methylglutaryl-CoA <=> (R)-Mevalonate. (R)-Mevalonate + CoA + 2 NAD+ <=> (S)-3-Hydroxy-3-methylglutaryl-CoA + 2 NADH + 2 H+ (R02081, EC 1.1.1.88). Catalysed by hydroxymethylglutaryl-CoA reductase: MG292_04670.
  D-Glyceraldehyde 3-phosphate + Pyruvate <=> 1-Deoxy-D-xylulose 5-phosphate. Pyruvate + D-Glyceraldehyde 3-phosphate <=> 1-Deoxy-D-xylulose 5-phosphate + CO2 (R05636, EC 2.2.1.7). Catalysed by 1-deoxy-D-xylulose-5-phosphate synthase: MG292_01735.
  trans,trans-Farnesyl diphosphate => di-trans,poly-cis-Undecaprenyl diphosphate. trans,trans-Farnesyl diphosphate + 8 Isopentenyl diphosphate <=> di-trans,poly-cis-Undecaprenyl diphosphate + 8 Diphosphate (R06447, EC 2.5.1.31). Catalysed by undecaprenyl diphosphate synthase: MG292_01275.
  trans,trans-Farnesyl diphosphate => all-trans-Octaprenyl diphosphate. trans,trans-Farnesyl diphosphate + 5 Isopentenyl diphosphate <=> all-trans-Octaprenyl diphosphate + 5 Diphosphate (R09248, EC 2.5.1.90). Catalysed by octaprenyl-diphosphate synthase: MG292_00970.

## Modules complete in this genome
  C10-C20 isoprenoid biosynthesis, bacteria (M00364)
